Pathway: Apoptosis - multiple species - Temnothorax nylanderi
KEGG pathway tny04215
Organism: Temnothorax nylanderi (Eukaryotes > Animals > Insects > Hymenoptera)
Derived from the reference map by orthology, which does not show that the pathway is active here.
Only part of this genome's gene assignments is listed here.
Class: Cellular Processes > Cell growth and death

[Interactions and regulation (reference wiring, genes placed by orthology)]
  Htra2 inhibits Diap2.
  Septin4 inhibits Diap2.
  Cytc activates 139772777 [APAF1].
  Bsk indirectly activates 139772777 [APAF1].
  139772777 [APAF1] activates Dronc.

[Genes]
  139772777: apoptotic protease-activating factor [K02084]
  Fadd (139781087): FAS-associated death domain protein [K02373]
  Bsk (139777522): mitogen-activated protein kinase 8/9/10 (c-Jun N-terminal kinase) [K04440; EC 2.7.11.24]
  Atg6 (139778418): beclin [K08334]
  Htra2 (139769246): HtrA serine peptidase 2 [K08669; EC 3.4.21.108]
  Cytc (139777255): cytochrome c [K08738]
  Bruce (139770802): baculoviral IAP repeat-containing protein 6 (apollon) [K10586; EC 2.3.2.23]
  Diap2 (139767940): baculoviral IAP repeat-containing protein 2/3 [K16060]
  Septin4 (139772621): septin 4 [K16943]
  Dronc (139777177): caspase Dronc [K20009; EC 3.4.22.-]
